Membrane Lipid Metabolism in Balneola vulgaris DSM 17893
Subsystem of EMBL GEMs Balneola vulgaris DSM 17893, a genome-scale metabolic model of Balneola vulgaris DSM 17893. It holds 51 reactions and 20 genes.
The model file names no subsystems; reactions are grouped by the subsystem or pathway that their identifiers have in BiGG, VMH, KEGG or MetaCyc, so a group may be only a fragment of its pathway.

- Butanoyl-CoA + Flavin adenine dinucleotide oxidized ⇌ Crotonoyl-CoA + Flavin adenine dinucleotide reduced in the cytosol. Acyl-CoA dehydrogenase (butanoyl-CoA) (EC 1.3.99.3), encoded by WP_018126998.1 or WP_026167206.1.
- (S)-3-Hydroxybutanoyl-CoA ⇌ Crotonoyl-CoA + H2O in the cytosol. 3-hydroxyacyl-CoA dehydratase (3-hydroxybutanoyl-CoA) (EC 4.2.1.55), encoded by WP_018127365.1 or WP_018127771.1 or WP_018128336.1.
- Flavin adenine dinucleotide oxidized + Hexanoyl-CoA (n-C6:0CoA) ⇌ Flavin adenine dinucleotide reduced + Trans-Hex-2-enoyl-CoA in the cytosol. Acyl-CoA dehydrogenase (hexanoyl-CoA) (EC 1.3.99.3), encoded by WP_018126998.1 or WP_026167206.1.
- (S)-3-Hydroxyhexanoyl-CoA ⇌ H2O + Trans-Hex-2-enoyl-CoA in the cytosol. 3-hydroxyacyl-CoA dehydratase (3-hydroxyhexanoyl-CoA) (EC 4.2.1.74), encoded by WP_018127365.1 or WP_018127771.1 or WP_018128336.1.
- Flavin adenine dinucleotide oxidized + Octanoyl-CoA (n-C8:0CoA) ⇌ Flavin adenine dinucleotide reduced + Trans-Oct-2-enoyl-CoA in the cytosol. Acyl-CoA dehydrogenase (octanoyl-CoA) (EC 1.3.99.3), encoded by WP_018126998.1 or WP_026167206.1.
- (S)-3-Hydroxyoctanoyl-CoA ⇌ H2O + Trans-Oct-2-enoyl-CoA in the cytosol. 3-hydroxyacyl-CoA dehydratase (3-hydroxyoctanoyl-CoA) (EC 4.2.1.74), encoded by WP_018127365.1 or WP_018127771.1 or WP_018128336.1.
- Dodecanoyl-CoA (n-C12:0CoA) + Flavin adenine dinucleotide oxidized → Trans-Dodec-2-enoyl-CoA + Flavin adenine dinucleotide reduced in the cytosol. Acyl-CoA dehydrogenase (dodecanoyl-CoA) (EC 1.3.99.3), encoded by WP_018126998.1 or WP_026167206.1.
- (S)-3-Hydroxydodecanoyl-CoA ⇌ Trans-Dodec-2-enoyl-CoA + H2O in the cytosol. 3-hydroxyacyl-CoA dehydratase (3-hydroxydodecanoyl-CoA) (EC 4.2.1.74), encoded by WP_018127365.1 or WP_018127771.1 or WP_018128336.1.
- Flavin adenine dinucleotide oxidized + Tetradecanoyl-CoA (n-C14:0CoA) ⇌ Flavin adenine dinucleotide reduced + Trans-Tetradec-2-enoyl-CoA in the cytosol. Acyl-CoA dehydrogenase (tetradecanoyl-CoA) (EC 1.3.99.3), encoded by WP_018126998.1 or WP_026167206.1.
- Tetradecenoyl-CoA (n-C14:1CoA) ⇌ Trans-Tetradec-2-enoyl-CoA in the cytosol. 3-cis-2-trans-enoyl-CoA isomerase (EC 5.3.3.8), encoded by WP_018127771.1 or WP_018128336.1.
- (S)-3-Hydroxytetradecanoyl-CoA ⇌ H2O + Trans-Tetradec-2-enoyl-CoA in the cytosol. 3-hydroxyacyl-CoA dehydratase (3-hydroxytetradecanoyl-CoA) (EC 4.2.1.74), encoded by WP_018127365.1 or WP_018127771.1 or WP_018128336.1.
- Flavin adenine dinucleotide oxidized + Stearoyl-CoA (n-C18:0CoA) ⇌ Flavin adenine dinucleotide reduced + Trans-Octadec-2-enoyl-CoA in the cytosol. Acyl-CoA dehydrogenase (octadecanoyl-CoA), encoded by WP_018126998.1 or WP_026167206.1.
- Octadecenoyl-CoA (n-C18:1CoA) ⇌ Trans-Octadec-2-enoyl-CoA in the cytosol. 3-cis-2-trans-enoyl-CoA isomerase (EC 5.3.3.8), encoded by WP_018127771.1 or WP_018128336.1.
- (S)-3-Hydroxyoctadecanoyl-CoA ⇌ H2O + Trans-Octadec-2-enoyl-CoA in the cytosol. 3-hydroxyacyl-CoA dehydratase (3-hydroxyoctadecanoyl-CoA) (EC 4.2.1.134), encoded by WP_018127365.1 or WP_018127771.1 or WP_018128336.1.
- Hexadecenoyl-CoA (n-C16:1CoA) ⇌ Trans-Hexadec-2-enoyl-CoA in the cytosol. 3-cis-2-trans-enoyl-CoA isomerase (EC 5.3.3.8), encoded by WP_018127771.1 or WP_018128336.1.
- Flavin adenine dinucleotide oxidized + Palmitoyl-CoA (n-C16:0CoA) ⇌ Flavin adenine dinucleotide reduced + Trans-Hexadec-2-enoyl-CoA in the cytosol. Acyl-CoA dehydrogenase (hexadecanoyl-CoA) (EC 1.3.99.3), encoded by WP_018126998.1 or WP_026167206.1.
- (S)-3-Hydroxyhexadecanoyl-CoA ⇌ H2O + Trans-Hexadec-2-enoyl-CoA in the cytosol. 3-hydroxyacyl-CoA dehydratase (3-hydroxyhexadecanoyl-CoA) (EC 4.2.1.74), encoded by WP_018127365.1 or WP_018127771.1 or WP_018128336.1.
- 2 Acetyl-CoA ⇌ Acetoacetyl-CoA + Coenzyme A in the cytosol. Acetyl-CoA C-acetyltransferase (EC 2.3.1.9), encoded by WP_018127158.1 or WP_018127364.1 or WP_018127993.1 or WP_018128009.1.
- Acetoacetyl-CoA + H+ + Nicotinamide adenine dinucleotide - reduced ⇌ (S)-3-Hydroxybutanoyl-CoA + Nicotinamide adenine dinucleotide in the cytosol. 3-hydroxyacyl-CoA dehydrogenase (acetoacetyl-CoA) (EC 1.1.1.35), encoded by WP_018127365.1 or WP_040368369.1.
- (S)-3-Hydroxybutanoyl-CoA + Nicotinamide adenine dinucleotide → Acetoacetyl-CoA + H+ + Nicotinamide adenine dinucleotide - reduced in the cytosol. 3-hydroxyacyl-CoA dehydrogenase (acetoacetyl-CoA) (EC 1.1.1.35), encoded by WP_018127365.1.
- Acetoacetyl-CoA + Coenzyme A → 2 Acetyl-CoA in the cytosol. 3-ketoacyl-CoA thiolase (EC 2.3.1.9), encoded by WP_018127364.1.
- Acetyl-CoA + Butanoyl-CoA ⇌ 3-Oxohexanoyl-CoA + Coenzyme A in the cytosol. Acetyl-CoA C-acyltransferase (butanoyl-CoA) (r) (EC 2.3.1.9), encoded by WP_018127364.1 or WP_018127993.1.
- 3-Oxohexanoyl-CoA + H+ + Nicotinamide adenine dinucleotide - reduced ⇌ (S)-3-Hydroxyhexanoyl-CoA + Nicotinamide adenine dinucleotide in the cytosol. 3-hydroxyacyl-CoA dehydrogenase (3-oxohexanoyl-CoA) (EC 1.1.1.35), encoded by WP_018127365.1 or WP_018127994.1 or WP_040368369.1.
- (S)-3-Hydroxyhexanoyl-CoA + Nicotinamide adenine dinucleotide → 3-Oxohexanoyl-CoA + H+ + Nicotinamide adenine dinucleotide - reduced in the cytosol. 3-hydroxyacyl-CoA dehydrogenase (3-oxohexanoyl-CoA) (EC 1.1.1.35), encoded by WP_018127365.1.
- Acetyl-CoA + Hexanoyl-CoA (n-C6:0CoA) ⇌ 3-Oxooctanoyl-CoA + Coenzyme A in the cytosol. Acetyl-CoA C-acyltransferase (hexanoyl-CoA) (r) (EC 2.3.1.9), encoded by WP_018127364.1 or WP_018127993.1.
- 3-Oxooctanoyl-CoA + H+ + Nicotinamide adenine dinucleotide - reduced ⇌ (S)-3-Hydroxyoctanoyl-CoA + Nicotinamide adenine dinucleotide in the cytosol. 3-hydroxyacyl-CoA dehydrogenase (3-oxooctanoyl-CoA) (EC 1.1.1.35), encoded by WP_018127365.1 or WP_018127994.1 or WP_040368369.1.
- (S)-3-Hydroxyoctanoyl-CoA + Nicotinamide adenine dinucleotide → 3-Oxooctanoyl-CoA + H+ + Nicotinamide adenine dinucleotide - reduced in the cytosol. 3-hydroxyacyl-CoA dehydrogenase (3-oxooctanoyl-CoA) (EC 1.1.1.35), encoded by WP_018127365.1.
- Acetyl-CoA + Octanoyl-CoA (n-C8:0CoA) ⇌ 3-Oxodecanoyl-CoA + Coenzyme A in the cytosol. Acetyl-CoA C-acyltransferase (octanoyl-CoA) (r) (EC 2.3.1.9), encoded by WP_018127364.1 or WP_018127993.1.
- 3-Oxodecanoyl-CoA + H+ + Nicotinamide adenine dinucleotide - reduced ⇌ (S)-3-Hydroxydecanoyl-CoA + Nicotinamide adenine dinucleotide in the cytosol. 3-hydroxyacyl-CoA dehydrogenase (3-oxodecanoyl-CoA) (EC 1.1.1.35), encoded by WP_018127365.1 or WP_018127994.1 or WP_040368369.1.
- (S)-3-Hydroxydecanoyl-CoA ⇌ Trans-Dec-2-enoyl-CoA + H2O in the cytosol. 3-hydroxyacyl-CoA dehydratase (3-hydroxydecanoyl-CoA) (EC 4.2.1.74), encoded by WP_018127365.1 or WP_018127771.1 or WP_018128336.1.
- Decanoyl-CoA (n-C10:0CoA) + Flavin adenine dinucleotide oxidized ⇌ Trans-Dec-2-enoyl-CoA + Flavin adenine dinucleotide reduced in the cytosol. Acyl-CoA dehydrogenase (decanoyl-CoA) (EC 1.3.99.3), encoded by WP_018126998.1 or WP_026167206.1.
- (S)-3-Hydroxydecanoyl-CoA + Nicotinamide adenine dinucleotide → 3-Oxodecanoyl-CoA + H+ + Nicotinamide adenine dinucleotide - reduced in the cytosol. 3-hydroxyacyl-CoA dehydrogenase (3-oxodecanoyl-CoA) (EC 1.1.1.35), encoded by WP_018127365.1.
- Acetyl-CoA + Dodecanoyl-CoA (n-C12:0CoA) ⇌ 3-Oxotetradecanoyl-CoA + Coenzyme A in the cytosol. Acetyl-CoA C-acyltransferase (dodecanoyl-CoA) (r) (EC 2.3.1.9), encoded by WP_018127364.1 or WP_018127993.1.
- 3-Oxotetradecanoyl-CoA + H+ + Nicotinamide adenine dinucleotide - reduced ⇌ (S)-3-Hydroxytetradecanoyl-CoA + Nicotinamide adenine dinucleotide in the cytosol. 3-hydroxyacyl-CoA dehydrogenase (3-oxotetradecanoyl-CoA) (EC 1.1.1.35), encoded by WP_018127365.1 or WP_018127994.1 or WP_040368369.1.
- (S)-3-Hydroxytetradecanoyl-CoA + Nicotinamide adenine dinucleotide → 3-Oxotetradecanoyl-CoA + H+ + Nicotinamide adenine dinucleotide - reduced in the cytosol. 3-hydroxyacyl-CoA dehydrogenase (3-oxotetradecanoyl-CoA) (EC 1.1.1.35), encoded by WP_018127365.1.
- Acetyl-CoA + Tetradecanoyl-CoA (n-C14:0CoA) ⇌ 3-Oxohexadecanoyl-CoA + Coenzyme A in the cytosol. Acetyl-CoA C-acyltransferase (tetradecanoyl-CoA) (r) (EC 2.3.1.9), encoded by WP_018127364.1 or WP_018127993.1.
- 3-Oxohexadecanoyl-CoA + H+ + Nicotinamide adenine dinucleotide - reduced ⇌ (S)-3-Hydroxyhexadecanoyl-CoA + Nicotinamide adenine dinucleotide in the cytosol. 3-hydroxyacyl-CoA dehydrogenase (3-oxohexadecanoyl-CoA) (EC 1.1.1.35), encoded by WP_018127365.1 or WP_018127994.1 or WP_040368369.1.
- (S)-3-Hydroxyhexadecanoyl-CoA + Nicotinamide adenine dinucleotide → 3-Oxohexadecanoyl-CoA + H+ + Nicotinamide adenine dinucleotide - reduced in the cytosol. 3-hydroxyacyl-CoA dehydrogenase (3-oxohexadecanoyl-CoA) (EC 1.1.1.35), encoded by WP_018127365.1.
- 3-Oxooctadecanoyl-CoA + Coenzyme A ⇌ Acetyl-CoA + Palmitoyl-CoA (n-C16:0CoA) in the cytosol. Acetyl-CoA acyltransferase (hexadecanoyl-CoA), (r), encoded by WP_018127364.1.
- Acetyl-CoA + ATP + Bicarbonate → ADP + H+ + Malonyl-CoA + Phosphate in the cytosol. Acetyl-CoA carboxylase (EC 6.4.1.2), encoded by WP_018126449.1 and WP_018126450.1 and WP_018127757.1 and WP_018128285.1.
- Acyl carrier protein + Malonyl-CoA ⇌ Coenzyme A + Malonyl-[acyl-carrier protein] in the cytosol. Malonyl-CoA-ACP transacylase (EC 2.3.1.86), encoded by WP_018126288.1 or (WP_018126288.1 and WP_018126290.1).
- Acetyl-ACP + H+ + Malonyl-[acyl-carrier protein] → Acyl carrier protein + Acetoacetyl-ACP + CO2 in the cytosol. Beta-ketoacyl-ACP synthase (EC 2.3.1.86), encoded by WP_018126287.1 or WP_018126291.1.
- Acyl carrier protein + Acetyl-CoA ⇌ Acetyl-ACP + Coenzyme A in the cytosol. Acetyl-CoA ACP transacylase (EC 2.3.1.86), encoded by WP_018126287.1 or WP_018126291.1.
- Acetyl-CoA + H+ + Malonyl-[acyl-carrier protein] → Acetoacetyl-ACP + CO2 + Coenzyme A in the cytosol. Beta-ketoacyl-ACP synthase (2) (EC 2.3.1.180), encoded by WP_018126287.1 or WP_018126291.1.
- Dodecanoyl-ACP (n-C12:0ACP) + 2 H+ + Malonyl-[acyl-carrier protein] + Nicotinamide adenine dinucleotide phosphate - reduced → (R)-3-Hydroxytetradecanoyl-[acyl-carrier protein] + Acyl carrier protein + CO2 + Nicotinamide adenine dinucleotide phosphate in the cytosol. 3-hydroxy-myristoyl-ACP synthesis, encoded by WP_018126289.1 and WP_018126291.1.
- H+ + Malonyl-[acyl-carrier protein] → Acetyl-ACP + CO2 in the cytosol. Malonyl-ACP decarboxylase (EC 4.1.1.87), encoded by WP_018126287.1 or WP_018126291.1.
- 3-Oxododecanoyl-CoA + Coenzyme A → Acetyl-CoA + Decanoyl-CoA (n-C10:0CoA) in the cytosol. Acetyl-CoA C-acyltransferase (decanoyl-CoA) (r) (EC 2.3.1.9), encoded by WP_018127364.1 or WP_018127993.1.
- 3-Oxododecanoyl-CoA + H+ + Nicotinamide adenine dinucleotide - reduced ⇌ (S)-3-Hydroxydodecanoyl-CoA + Nicotinamide adenine dinucleotide in the cytosol. 3-hydroxyacyl-CoA dehydrogenase (3-oxododecanoyl-CoA) (EC 1.1.1.35), encoded by WP_018127365.1 or WP_018127994.1 or WP_040368369.1.
- (S)-3-Hydroxydodecanoyl-CoA + Nicotinamide adenine dinucleotide → 3-Oxododecanoyl-CoA + H+ + Nicotinamide adenine dinucleotide - reduced in the cytosol. 3-hydroxyacyl-CoA dehydrogenase (3-oxododecanoyl-CoA) (EC 1.1.1.35), encoded by WP_018127365.1.
- 3-Oxooctadecanoyl-CoA + H+ + Nicotinamide adenine dinucleotide - reduced ⇌ (S)-3-Hydroxyoctadecanoyl-CoA + Nicotinamide adenine dinucleotide in the cytosol. 3-hydroxyacyl-CoA dehydrogenase (3-oxooctadecanoyl-CoA), peroxisomal (EC 1.1.1.35), encoded by WP_018127365.1 or WP_040368369.1.
- (S)-3-Hydroxyoctadecanoyl-CoA + Nicotinamide adenine dinucleotide → 3-Oxooctadecanoyl-CoA + H+ + Nicotinamide adenine dinucleotide - reduced in the cytosol. 3-hydroxyacyl-CoA dehydrogenase (3-oxooctadecanoyl-CoA) (EC 1.1.1.35), encoded by WP_018127365.1.